GMP biosynthesis via salvage pathway in Sulfitobacter brevis

Class: Purine metabolism. Proteins placed by automatic annotation (unreviewed entries).

Sub-pathway: GMP from guanine
Step 1 of 1: hypoxanthine phosphoribosyltransferase (EC 2.4.2.8); xanthine phosphoribosyltransferase (EC 2.4.2.22). Genes: gpt (SAMN04488523_109158, A0A1I2CLJ9)
  IMP + diphosphate = hypoxanthine + 5-phospho-alpha-D-ribose 1-diphosphate [RHEA:17973]
  GMP + diphosphate = guanine + 5-phospho-alpha-D-ribose 1-diphosphate [RHEA:25424]
  XMP + diphosphate = xanthine + 5-phospho-alpha-D-ribose 1-diphosphate [RHEA:10800]
